Organism: Neotoma lepida. Proteins placed by automatic annotation (unreviewed entries).

Sub-pathway: hypotaurine from L-cysteine
Step 1 of 2: cysteine dioxygenase (EC 1.13.11.20). Genes: A6R68_23183 (A0A1A6HX61)
  L-cysteine + O2 = 3-sulfino-L-alanine + H(+) [RHEA:20441]

Pathway: taurine biosynthesis (organosulfur biosynthesis) in Neotoma lepida.
